# CYTIP
Organism: Homo sapiens
Evidence: text mining, prediction, high-throughput screens or automatic expansion of pathway diagrams; not curated as such by hand
Identifier: O60759
Protein name: Cytohesin-interacting protein

Text-mined or predicted regulation:
1. Transcription factors without a cited paper, each regulates transcription of CYTIP: ATF2, BATF, BCL6, CEBPG, CREM, DUX4, KMT2A, MAF, MEIS1, NFATC1, NR4A1, POU2F2, RBPJ, SPIB, STAT1, STAT5A, STAT5B, ZBED1, ZNF207, ZZZ3 [ReMap, DoRothEA confidence D]; BCL11A, MEF2A, MEF2C [ENCODE-distal, ReMap, DoRothEA confidence D]; CEBPA, CTCF, EGR1, ETS1, FOXA1, GATA2, GATA3, TAL1, TFAP2C [PAZAR, DoRothEA confidence D]; CEBPB, EBF1, HDAC2, MAX, NANOG, POU5F1, RAD21, SP1, USF2 [ENCODE-distal]; FOS [ARACNe-GTEx, ENCODE-distal, PAZAR, DoRothEA confidence D]; IRF4, TBX21 [ARACNe-GTEx, ReMap, DoRothEA confidence C]; MYC [RegNetwork, TRED, DoRothEA confidence D]; RUNX1 [HOCOMOCO, JASPAR, PAZAR, DoRothEA confidence C]; RUNX3 [ARACNe-GTEx, HOCOMOCO, ReMap, DoRothEA confidence B]; SPI1 [ARACNe-GTEx, PAZAR, ReMap, DoRothEA confidence B]